Organism: Acaryochloris thomasi RCC1774. Proteins placed by automatic annotation (unreviewed entries).

Sub-pathway: UMP from uracil
Step 1 of 1: uracil phosphoribosyltransferase (EC 2.4.2.9). Genes: upp_1 (C1752_04064, A0A2W1JMJ5)
  UMP + diphosphate = 5-phospho-alpha-D-ribose 1-diphosphate + uracil [RHEA:13017]

Pathway: UMP biosynthesis via salvage pathway (pyrimidine metabolism) in Acaryochloris thomasi RCC1774.
